MapMan bin: Protein modification > phosphorylation > CMGC protein kinase superfamily > protein kinase (CLK/LAMMER)
Species: Trochodendron aralioides
Database: MapMan bin assignment (PLAZA 5.0)
Identifier: 18.4.3.2
Parent bin: Protein modification > phosphorylation > CMGC protein kinase superfamily

Genes assigned to this bin (7):
- TAR371G1045
- TAR383G0676
- TAR622G0022
- TAR624G0857
- TAR629G2949
- TAR636G0497
- TAR636G2518
